Minicystis-rosea (paromita98/RECONSTRUCTION-OF-GENOME-SCALE-METABOLIC-MODEL): 10-cis-heptadecenoyl-CoA degradation (yeast)
Organism: Minicystis rosea
29 reactions and 5 genes.

- CoA + 3-Oxoadipyl-CoA → Acetyl-CoA + Succinyl-CoA in the cytosol. Succinyl-CoA:acetyl-CoA C-acyltransferase (EC 2.3.1.16), encoded by NZ_CP016211_1_11582027_11580759 or NZ_CP016211_1_11746263_11747450.
- Acetyl-CoA + Propionyl-CoA ⇌ CoA + 2-Methylacetoacetyl-CoA in the cytosol. acetyl-CoA:propanoyl-CoA 2-C-acetyltransferase (EC 2.3.1.16), encoded by NZ_CP016211_1_11582027_11580759 or NZ_CP016211_1_11746263_11747450.
- Acetyl-CoA + Butyryl-CoA ⇌ CoA + 3-Oxohexanoyl-CoA in the cytosol. butanoyl-CoA:acetyl-CoA C-butanoyltransferase (EC 2.3.1.16, 2.3.1.9), encoded by NZ_CP016211_1_11582027_11580759 or NZ_CP016211_1_11746263_11747450.
- Acetyl-CoA + Octanoyl-CoA ⇌ CoA + 3-Oxodecanoyl-CoA in the cytosol. Octanoyl-CoA:acetyl-CoA C-acyltransferase (EC 2.3.1.16), encoded by NZ_CP016211_1_11582027_11580759 or NZ_CP016211_1_11746263_11747450.
- Acetyl-CoA + Myristoyl-CoA ⇌ CoA + 3-Oxopalmitoyl-CoA in the cytosol. myristoyl-CoA:acetylCoA C-myristoyltransferase (EC 2.3.1.16), encoded by NZ_CP016211_1_11582027_11580759 or NZ_CP016211_1_11746263_11747450.
- Acetyl-CoA + Decanoyl-CoA ⇌ CoA + 3-Oxododecanoyl-CoA in the cytosol. Decanoyl-CoA:acetyl-CoA C-acyltransferase (EC 2.3.1.16), encoded by NZ_CP016211_1_11582027_11580759 or NZ_CP016211_1_11746263_11747450.
- Acetyl-CoA + Hexanoyl-CoA ⇌ CoA + 3-Oxooctanoyl-CoA in the cytosol. Hexanoyl-CoA:acetyl-CoA C-acyltransferase (EC 2.3.1.16), encoded by NZ_CP016211_1_11582027_11580759 or NZ_CP016211_1_11746263_11747450.
- CoA + Benzoyl acetyl-CoA ⇌ H+ + Acetyl-CoA + Benzoyl-CoA in the cytosol. rxn03796 (EC 2.3.1.16), encoded by NZ_CP016211_1_11582027_11580759 or NZ_CP016211_1_11746263_11747450.
- Acetyl-CoA + Acyl-CoA ⇌ CoA + 3-Oxoacyl-CoA in the cytosol. Acyl-CoA:acetyl-CoA C-acyltransferase (EC 2.3.1.16), encoded by NZ_CP016211_1_11582027_11580759 or NZ_CP016211_1_11746263_11747450.
- Acetyl-CoA + Lauroyl-CoA ⇌ CoA + 3-Oxotetradecanoyl-CoA in the cytosol. Lauroyl-CoA:acetyl-CoA C-acyltransferase (EC 2.3.1.16), encoded by NZ_CP016211_1_11582027_11580759 or NZ_CP016211_1_11746263_11747450.
- Acetyl-CoA + OPC6-CoA ⇌ CoA + 3-Oxo-OPC8-CoA in the cytosol. rxn07681 (EC 2.3.1.16), encoded by NZ_CP016211_1_11582027_11580759 or NZ_CP016211_1_11746263_11747450.
- Acetyl-CoA + OPC4-CoA ⇌ CoA + 3-Oxo-OPC6-CoA in the cytosol. rxn07685 (EC 2.3.1.16), encoded by NZ_CP016211_1_11582027_11580759 or NZ_CP016211_1_11746263_11747450.
- Acetyl-CoA + (+)-7-Isojasmonic acid CoA ⇌ CoA + 3-Oxo-OPC4-CoA in the cytosol. rxn07689 (EC 2.3.1.16), encoded by NZ_CP016211_1_11582027_11580759 or NZ_CP016211_1_11746263_11747450.
- Acetyl-CoA + (4Z,7Z,10Z,13Z,16Z,19Z)-Docosahexaenoyl-CoA ⇌ CoA + (6Z,9Z,12Z,15Z,18Z,21Z)-3-Oxotetracosahexa-6,9,12,15,18,21-enoyl-CoA in the cytosol. rxn07727 (EC 2.3.1.16), encoded by NZ_CP016211_1_11582027_11580759 or NZ_CP016211_1_11746263_11747450.
- Acetyl-CoA + (4Z,7Z,10Z,13Z,16Z)-Docosapentaenoyl-CoA ⇌ CoA + (6Z,9Z,12Z,15Z,18Z)-3-Oxotetracosapenta-6,9,12,15,18-enoyl-CoA in the cytosol. rxn07743 (EC 2.3.1.16), encoded by NZ_CP016211_1_11582027_11580759 or NZ_CP016211_1_11746263_11747450.
- CoA + 7-Methyl-3-oxo-6-octenoyl-CoA ⇌ Acetyl-CoA + 5-Methylhex-4-enoyl-CoA in the cytosol. 7-methyl-3-oxo-6-octenoyl-CoA:acetyl-CoA C-acyltransferase (EC 2.3.1.16), encoded by NZ_CP016211_1_11582027_11580759 or NZ_CP016211_1_11746263_11747450.
- CoA + 5-Methyl-3-oxo-4-hexenoyl-CoA ⇌ H+ + Acetyl-CoA + Dimethylacryloyl-CoA in the cytosol. 3-methylcrotonyl-CoA:acetyl-CoA C-acyltransferase (EC 2.3.1.16), encoded by NZ_CP016211_1_11582027_11580759 or NZ_CP016211_1_11746263_11747450.
- (3Z)-Dodecenoyl-CoA ⇌ H+ + (2E)-Dodecenoyl-CoA in the cytosol. 3-cis-Dodecenoyl-CoA delta3-cis-delta2-trans-isomerase (EC 5.3.3.8), encoded by NZ_CP016211_1_11580717_11578552 or NZ_CP016211_1_3588339_3586228.
- cis,cis-3,6-Dodecadienoyl-CoA ⇌ trans,cis-Lauro-2,6-dienoyl-CoA in the cytosol. cis,cis-3,6-Dodecadienoyl-CoA delta3-cis-delta2-trans-isomerase (EC 5.3.3.8), encoded by NZ_CP016211_1_11580717_11578552 or NZ_CP016211_1_3588339_3586228.
- CoA + 3alpha,7alpha-Dihydroxy-5beta-24-oxocholestanoyl-CoA → Propionyl-CoA + Chenodeoxyglycocholoyl-CoA in the cytosol. acetyl-CoA C-acyltransferase, putative / 3-ketoacyl-CoA thiolase, putative (EC 2.3.1.16), encoded by NZ_CP016211_1_11582027_11580759 or NZ_CP016211_1_11746263_11747450.
- Hexadecenoyl-CoA → H+ + (2E)-Hexadecenoyl-CoA in the cytosol. hexadecenoyl-coa cis-trans isomerization (EC 5.3.3.8), encoded by NZ_CP016211_1_11580717_11578552 or NZ_CP016211_1_3588339_3586228.
- CoA + 3-Oxostearoyl-CoA → H+ + Acetyl-CoA + Palmitoyl-CoA in the cytosol. 3-ketoacyl-CoA thiolase (EC 2.3.1.16), encoded by NZ_CP016211_1_11582027_11580759 or NZ_CP016211_1_11746263_11747450.
- O2 + Palmitoyl-CoA → H2O2 + (2E)-Hexadecenoyl-CoA in the cytosol. acyl-CoA oxidase (hexadecanoyl-CoA), peroxisomal (EC 1.3.3.6), encoded by NZ_CP016211_1_8252097_8253245.
- Octadecenoyl-CoA → (2E)-Octadecenoyl-CoA in the cytosol. Octadecenoyl-coa cis-trans isomerization (EC 5.3.3.8), encoded by NZ_CP016211_1_11580717_11578552 or NZ_CP016211_1_3588339_3586228.
- Tetradecenoyl-CoA → H+ + (2E)-Tetradecenoyl-CoA in the cytosol. tetradecenoyl-coa cis-trans isomerization (EC 5.3.3.8), encoded by NZ_CP016211_1_11580717_11578552 or NZ_CP016211_1_3588339_3586228.
- H+ + O2 + strcoa → H2O2 + (2E)-Octadecenoyl-CoA in the cytosol. acyl-CoA oxidase (octadecanoyl-CoA), peroxisomal (EC 1.3.3.6), encoded by NZ_CP016211_1_8252097_8253245.
- O2 + Myristoyl-CoA → H2O2 + (2E)-Tetradecenoyl-CoA in the cytosol. acyl-CoA oxidase (EC 1.3.3.6), encoded by NZ_CP016211_1_8252097_8253245.
- O2 + Lauroyl-CoA → H2O2 + (2E)-Dodecenoyl-CoA in the cytosol. acyl-CoA oxidase (dodecanoyl-CoA), peroxisomal (EC 1.3.3.6), encoded by NZ_CP016211_1_8252097_8253245.
- O2 + Decanoyl-CoA → H2O2 + (2E)-Decenoyl-CoA in the cytosol. acyl-CoA oxidase (decanoyl-CoA), peroxisomal (EC 1.3.3.6), encoded by NZ_CP016211_1_8252097_8253245.

Genes: NZ_CP016211_1_11582027_11580759, NZ_CP016211_1_11746263_11747450, NZ_CP016211_1_11580717_11578552, NZ_CP016211_1_3588339_3586228, NZ_CP016211_1_8252097_8253245